One subsystem of EMBL GEMs Algoriphagus machipongonensis PR1, a genome-scale metabolic model of Algoriphagus machipongonensis PR1: 12 reactions and 5 genes.
The model file names no subsystems; reactions are grouped by the subsystem or pathway that their identifiers have in BiGG, VMH, KEGG or MetaCyc, so a group may be only a fragment of its pathway.

reaction | equation | compartment | EC | gene rule | PMID
Murein D,D-carboxypeptidase (murein5p3p) (periplasm) | H2O + Two linked disacharide pentapeptide and tripeptide murein units (uncrosslinked, middle of chain) -> D-Alanine + Two linked disacharide tetrapeptide and tripeptide murein units (uncrosslinked, middle of chain) | periplasm | 3.4.16.4 | WP_008201328.1 | -
Murein L,D-carboxypeptidase (murein4p3p) (periplasm) | H2O + Two linked disacharide tetrapeptide and tripeptide murein units (uncrosslinked, middle of chain) -> D-Alanine + Two linked disacharide tripeptide murein units (uncrosslinked, middle of chain) | periplasm | 3.4.17.13 | - | -
Murein polymerizing transglycosylase | 2 Undecaprenyl-diphospho-N-acetylmuramoyl-(N-acetylglucosamine)-L-ala-D-glu-meso-2,6-diaminopimeloyl-D-ala-D-ala [cytosol] -> 2 H+ [cytosol] + 2 Undecaprenyl diphosphate [cytosol] + Two linked disacharide pentapeptide murein units (uncrosslinked, middle of chain) [periplasm] | several | - | WP_008197972.1 or WP_008203153.1 or WP_008203290.1 | -
Murein crosslinking transpeptidase 1A:(A2pm->D-ala) (periplasm) | Two linked disacharide pentapeptide murein units (uncrosslinked, middle of chain) -> D-Alanine + Two disacharide linked murein units, pentapeptide crosslinked tetrapeptide (A2pm->D-ala) (middle of chain) | periplasm | - | WP_008197972.1 or WP_008203399.1 | -
Murein D,D-carboxypeptidase (murein5px4p) (periplasm) | H2O + Two disacharide linked murein units, pentapeptide crosslinked tetrapeptide (A2pm->D-ala) (middle of chain) -> D-Alanine + Two disacharide linked murein units, tetrapeptide corsslinked tetrapeptide (A2pm->D-ala) (middle of chain) | periplasm | 3.4.16.4 | WP_008201328.1 | -
Murein crosslinking transpeptidase 1B:(A2pm->A2pm) (periplasm) | Two linked disacharide pentapeptide murein units (uncrosslinked, middle of chain) -> D-Alanyl-D-alanine + Two disacharide linked murein units, pentapeptide corsslinked tripeptide (A2pm->A2pm) (middle of chain) | periplasm | - | WP_008197972.1 or WP_008203399.1 | -
Murein D,D-carboxypeptidase (murein5p5p) (periplasm) | H2O + Two linked disacharide pentapeptide murein units (uncrosslinked, middle of chain) -> D-Alanine + Two linked disacharide pentapeptide and tetrapeptide murein units (uncrosslinked, middle of chain) | periplasm | 3.4.16.4 | WP_008201328.1 | -
Murein D,D-carboxypeptidase (murein5p4p) (periplasm) | H2O + Two linked disacharide pentapeptide and tetrapeptide murein units (uncrosslinked, middle of chain) -> D-Alanine + Two linked disacharide tetrapeptide murein units (uncrosslinked, middle of chain) | periplasm | 3.4.16.4 | WP_008201328.1 | -
Murein L,D-carboxypeptidase (murein4p4p) (periplasm) | H2O + Two linked disacharide tetrapeptide murein units (uncrosslinked, middle of chain) -> D-Alanine + Two linked disacharide tetrapeptide and tripeptide murein units (uncrosslinked, middle of chain) | periplasm | 3.4.17.13 | - | -
Murein polymerizing transglycosylase 2 (three linked units) | Undecaprenyl-diphospho-N-acetylmuramoyl-(N-acetylglucosamine)-L-ala-D-glu-meso-2,6-diaminopimeloyl-D-ala-D-ala [cytosol] + Two linked disacharide pentapeptide murein units (uncrosslinked, middle of chain) [periplasm] -> H+ [cytosol] + Undecaprenyl diphosphate [cytosol] + Three linked disacharide pentapeptide murein units (uncrosslinked, middle of chain) [periplasm] | several | - | WP_008197972.1 | -
Murein crosslinking transpeptidase 1A:(A2pm->D-ala) (periplasm) | Three linked disacharide pentapeptide murein units (uncrosslinked, middle of chain) -> 2 D-Alanine + Three disacharide linked murein units (pentapeptide crosslinked tetrapeptide (A2pm->D-ala) tetrapeptide corsslinked tetrapeptide (A2pm->D-ala)) (middle of chain) | periplasm | - | WP_008197972.1 or WP_008203399.1 | -
Murein D,D-carboxypeptidase (murein5px4px4p) (periplasm) | H2O + Three disacharide linked murein units (pentapeptide crosslinked tetrapeptide (A2pm->D-ala) tetrapeptide corsslinked tetrapeptide (A2pm->D-ala)) (middle of chain) -> D-Alanine + Three disacharide linked murein units (tetrapeptide crosslinked tetrapeptide (A2pm->D-ala) & tetrapeptide corsslinked tetrapeptide (A2pm->D-ala)) (middle of chain) | periplasm | 3.4.16.4 | WP_008201328.1 | -

Genes: WP_008197972.1, WP_008203399.1, WP_008201328.1, WP_008203153.1, WP_008203290.1

Subsystem: Murein Biosynthesis